A KEGG organism pathway
Organism: Martelella lutilitoris (Prokaryotes > Bacteria > Alphaproteobacteria > Martelella)
The steps and any description are KEGG's general ones. This genome's genes are matched to them by orthology.

## Reactions
  Palmitoyl-CoA => Hexadecanoic acid. Palmitoyl-CoA + H2O <=> CoA + Hexadecanoic acid (R01274, EC 3.1.2.2, 3.1.2.20, 3.1.2.-). Catalysed by acyl-CoA thioesterase I: JET14_17850; acyl-CoA thioesterase II: tesB (JET14_04390); acyl-CoA thioesterase: JET14_09955.

The pathway described above: Biosynthesis of unsaturated fatty acids - Martelella lutilitoris
KEGG pathway mlut01040
Class: Metabolism > Lipid metabolism
